MapMan bin: Secondary metabolism > terpenoids > carotenoid biosynthesis > xanthophylls > carotenoid hydroxylase activities
Species: Triticum aestivum
Database: MapMan bin assignment (PLAZA 5.0)
Identifier: 9.1.6.2.1
Parent bin: Secondary metabolism > terpenoids > carotenoid biosynthesis > xanthophylls
Child terms with annotated genes: Secondary metabolism > terpenoids > carotenoid biosynthesis > xanthophylls > carotenoid hydroxylase activities > carotenoid beta-ring hydroxylase (BCH) (6); Secondary metabolism > terpenoids > carotenoid biosynthesis > xanthophylls > carotenoid hydroxylase activities > carotenoid beta-ring hydroxylase (LUT5) (6); Secondary metabolism > terpenoids > carotenoid biosynthesis > xanthophylls > carotenoid hydroxylase activities > carotenoid epsilon-ring hydroxylase (LUT1) (3); Secondary metabolism > terpenoids > carotenoid biosynthesis > xanthophylls > carotenoid hydroxylase activities > carotenoid hydroxylase (2)

Secondary metabolism > terpenoids > carotenoid biosynthesis > xanthophylls > carotenoid hydroxylase activities > carotenoid beta-ring hydroxylase (BCH) (6):
- LOC100415846 (beta-carotene 3-hydroxylase, chloroplastic)
- LOC123046235 (beta-carotene 3-hydroxylase, chloroplastic)
- LOC123054106 (beta-carotene 3-hydroxylase, chloroplastic)
- LOC123089378 (beta-carotene 3-hydroxylase, chloroplastic)
- LOC123108286 (beta-carotene 3-hydroxylase, chloroplastic)
- LOC123189994 (beta-carotene 3-hydroxylase, chloroplastic)

Secondary metabolism > terpenoids > carotenoid biosynthesis > xanthophylls > carotenoid hydroxylase activities > carotenoid beta-ring hydroxylase (LUT5) (6):
LOC123146217, LOC123146173, LOC123139910, LOC123129043, LOC123139872, LOC123128994

Secondary metabolism > terpenoids > carotenoid biosynthesis > xanthophylls > carotenoid hydroxylase activities > carotenoid epsilon-ring hydroxylase (LUT1) (3):
- LOC123051536 (carotene epsilon-monooxygenase, chloroplastic)
- LOC123127494 (carotene epsilon-monooxygenase, chloroplastic)
- LOC123181586 (carotene epsilon-monooxygenase, chloroplastic)

Secondary metabolism > terpenoids > carotenoid biosynthesis > xanthophylls > carotenoid hydroxylase activities > carotenoid hydroxylase (2):
- LOC123136634 (cytochrome P450 97B2, chloroplastic)
- LOC123144142 (cytochrome P450 97B2, chloroplastic)
